A KEGG organism pathway
Organism: Pseudomonas synxantha LBUM223 (Prokaryotes > Bacteria > other Gammaproteobacteria > Pseudomonas)
The steps and any description are KEGG's general ones. This genome's genes are matched to them by orthology.

[Reaction sequence 1 (genes listed for only part of it)]
1. L-Glutamate => 4-Aminobutanoate. Reaction R00261. No gene is listed for this step.
2. 4-Aminobutanoate <=> Succinate semialdehyde. 4-Aminobutanoate + 2-Oxoglutarate <=> Succinate semialdehyde + L-Glutamate (R01648, EC 2.6.1.19). Catalysed by 4-aminobutyrate aminotransferase / (S)-3-amino-2-methylpropionate transaminase / 5-aminovalerate transaminase: VO64_4245; 5-aminovalerate/4-aminobutyrate aminotransferase: VO64_3242.
3. Succinate semialdehyde => Succinate. Succinate semialdehyde + NAD+ + H2O <=> Succinate + NADH + H+ (R00713, EC 1.2.1.16, 1.2.1.24). Catalysed by succinate-semialdehyde dehydrogenase / glutarate-semialdehyde dehydrogenase: VO64_3241; succinate-semialdehyde dehydrogenase: VO64_1287. Alternatively: Succinate semialdehyde + NADP+ + H2O <=> Succinate + NADPH + H+ (R00714, EC 1.2.1.16, 1.2.1.79). Catalysed by succinate-semialdehyde dehydrogenase / glutarate-semialdehyde dehydrogenase: VO64_3241; succinate-semialdehyde dehydrogenase: VO64_1287.

[Further reactions]
  L-Glutamate <=> Ammonia + 2-Oxoglutarate. L-Glutamate + NAD+ + H2O <=> 2-Oxoglutarate + Ammonia + NADH + H+ (R00243, EC 1.4.1.2). Catalysed by glutamate dehydrogenase: VO64_0615.
  L-Glutamate <=> Ammonia + 2-Oxoglutarate. L-Glutamate + NADP+ + H2O <=> 2-Oxoglutarate + Ammonia + NADPH + H+ (R00248, EC 1.4.1.13, 1.4.1.4). Catalysed by glutamate dehydrogenase (NADP+): VO64_2167; glutamate synthase (NADPH) large chain: VO64_3492; glutamate synthase (NADPH) small chain: VO64_3493.
  L-Glutamine + 2-Oxoglutarate => L-Glutamate. 2 L-Glutamate + NADP+ <=> L-Glutamine + 2-Oxoglutarate + NADPH + H+ (R00114, EC 1.4.1.13). Catalysed by glutamate synthase (NADPH) large chain: VO64_3492; glutamate synthase (NADPH) small chain: VO64_3493.
  L-Glutamate => L-Glutamine. ATP + L-Glutamate + Ammonia <=> ADP + Orthophosphate + L-Glutamine (R00253, EC 6.3.1.2). Catalysed by glutamine synthetase: VO64_0799, VO64_2733, VO64_2734, VO64_3424, VO64_4652, VO64_5341.
  L-Glutamine => Ammonia + L-Glutamate. L-Glutamine + H2O <=> L-Glutamate + Ammonia (R00256, EC 3.5.1.2, 3.5.1.38, 6.3.5.5). Catalysed by glutaminase: VO64_5658; carbamoyl-phosphate synthase large subunit: VO64_2108; carbamoyl-phosphate synthase small subunit: VO64_2109; glutamin-(asparagin-)ase: VO64_1240.
  L-Glutamine => Carbamoyl phosphate. 2 ATP + L-Glutamine + HCO3- + H2O <=> 2 ADP + Orthophosphate + L-Glutamate + Carbamoyl phosphate (R00575, EC 6.3.5.5). Catalysed by carbamoyl-phosphate synthase large subunit: VO64_2108; carbamoyl-phosphate synthase small subunit: VO64_2109.
  2-Oxoglutaramate => 2-Oxoglutarate. 2-Oxoglutaramate + H2O <=> 2-Oxoglutarate + Ammonia (R00269, EC 3.5.1.3). Catalysed by omega-amidase: VO64_1932.
  L-Glutamine => D-Glucosamine 6-phosphate. L-Glutamine + D-Fructose 6-phosphate <=> L-Glutamate + D-Glucosamine 6-phosphate (R00768, EC 2.6.1.16). Catalysed by glutamine---fructose-6-phosphate transaminase (isomerizing): VO64_1902, VO64_3025.
  L-Glutamine => 5-Phosphoribosylamine. 5-Phosphoribosylamine + Diphosphate + L-Glutamate <=> L-Glutamine + 5-Phospho-alpha-D-ribose 1-diphosphate + H2O (R01072, EC 2.4.2.14). Catalysed by amidophosphoribosyltransferase: VO64_1261.
  (S)-1-Pyrroline-5-carboxylate <=> L-Glutamate. (S)-1-Pyrroline-5-carboxylate + NAD+ + 2 H2O <=> L-Glutamate + NADH + H+ (R00707, EC 1.2.1.88). Catalysed by RHH-type transcriptional regulator, proline utilization regulon repressor / proline dehydrogenase / delta 1-pyrroline-5-carboxylate dehydrogenase: VO64_3532.
  (S)-1-Pyrroline-5-carboxylate <=> L-Glutamate. (S)-1-Pyrroline-5-carboxylate + NADP+ + 2 H2O <=> L-Glutamate + NADPH + H+ (R00708, EC 1.2.1.88). Catalysed by RHH-type transcriptional regulator, proline utilization regulon repressor / proline dehydrogenase / delta 1-pyrroline-5-carboxylate dehydrogenase: VO64_3532.
  L-Alanine <=> Pyruvate. L-Alanine + 2-Oxoglutarate <=> Pyruvate + L-Glutamate (R00258, EC 2.6.1.2). Catalysed by alanine-synthesizing transaminase: VO64_4843.
  2-Oxosuccinamate => Oxaloacetate. 2-Oxosuccinamate + H2O <=> Oxaloacetate + Ammonia (R00348, EC 3.5.1.3). Catalysed by omega-amidase: VO64_1932.
  L-Aspartate <=> Oxaloacetate. L-Aspartate + 2-Oxoglutarate <=> Oxaloacetate + L-Glutamate (R00355, EC 2.6.1.1). Catalysed by aspartate aminotransferase: VO64_5075.
  L-Aspartate => Oxaloacetate. L-Aspartate + H2O + Oxygen <=> Oxaloacetate + Ammonia + Hydrogen peroxide (R00357, EC 1.4.3.16). Catalysed by L-aspartate oxidase: VO64_4599.
  L-Asparagine => L-Aspartate. L-Asparagine + H2O <=> L-Aspartate + Ammonia (R00485, EC 3.5.1.1, 3.5.1.38). Catalysed by L-asparaginase: VO64_2958; glutamin-(asparagin-)ase: VO64_1240.
  L-Aspartate => Fumarate. L-Aspartate <=> Fumarate + Ammonia (R00490, EC 4.3.1.1). Catalysed by aspartate ammonia-lyase: VO64_2952.
  L-Aspartate <=> L-Asparagine. ATP + L-Aspartate + L-Glutamine + H2O <=> AMP + Diphosphate + L-Asparagine + L-Glutamate (R00578, EC 6.3.5.4). Catalysed by asparagine synthase (glutamine-hydrolysing): VO64_5219.
  L-Aspartate => N6-(1,2-Dicarboxyethyl)-AMP. GTP + IMP + L-Aspartate <=> GDP + Orthophosphate + N6-(1,2-Dicarboxyethyl)-AMP (R01135, EC 6.3.4.4). Catalysed by adenylosuccinate synthase: VO64_3601.
  N6-(1,2-Dicarboxyethyl)-AMP => Fumarate. N6-(1,2-Dicarboxyethyl)-AMP <=> Fumarate + AMP (R01083, EC 4.3.2.2). Catalysed by adenylosuccinate lyase: VO64_0903.
  L-Aspartate => N-Carbamoyl-L-aspartate. Carbamoyl phosphate + L-Aspartate <=> Orthophosphate + N-Carbamoyl-L-aspartate (R01397, EC 2.1.3.2). Catalysed by aspartate carbamoyltransferase catalytic subunit: VO64_2644.
  L-Aspartate => N-(L-Arginino)succinate. ATP + L-Citrulline + L-Aspartate <=> AMP + Diphosphate + N-(L-Arginino)succinate (R01954, EC 6.3.4.5). Catalysed by argininosuccinate synthase: VO64_4273.
  N-(L-Arginino)succinate => Fumarate. N-(L-Arginino)succinate <=> Fumarate + L-Arginine (R01086, EC 4.3.2.1). Catalysed by argininosuccinate lyase: VO64_1622, VO64_2821.

This pathway is Alanine, aspartate and glutamate metabolism - Pseudomonas synxantha LBUM223.
KEGG pathway pfb00250
Class: Metabolism > Amino acid metabolism
